Pathway: Autophagy - animal - Gekko japonicus (Schlegel's Japanese gecko)
KEGG pathway gja04140
Organism: Gekko japonicus (Schlegel's Japanese gecko) (Eukaryotes > Animals > Reptiles > Squamata)
Projected from a reference pathway through KEGG orthologs, so not all of it need apply to this organism.
Class: Cellular Processes > Transport and catabolism

Autophagy (or macroautophagy) is a cellular catabolic pathway involving in protein degradation, organelle turnover, and non-selective breakdown of cytoplasmic components, which is evolutionarily conserved among eukaryotes and exquisitely regulated. This progress initiates with production of the autophagosome, a double-membrane intracellular structure of reticular origin that engulfs cytoplasmic contents and ultimately fuses with lysosomes for cargo degradation. Autophagy is regulated in response to extra- or intracellular stress and signals such as starvation, growth factor deprivation and ER stress. Constitutive level of autophagy plays an important role in cellular homeostasis and maintains quality control of essential cellular components.

Interactions and regulation (reference wiring, genes placed by orthology):
Key: -> activation, -| inhibition, => induced expression, =| repressed expression, --- binding, -+- dissociation, ..> indirect effect, -/- lost interaction, ... state change.
the complex of IGF1R + INS -> IRS1/IRS4/107120743 [IRS2]
the complex of IGF1R + INS -> HRAS group (HRAS, KRAS, MRAS, RRAS, RRAS2, 107116614 [KRAS]) (indirect effect)
IRS1/IRS4/107120743 [IRS2] -> PIK3CA group (PIK3CA, PIK3CB, PIK3CD, PIK3R1, PIK3R3, PIK3R2, 107118085 [PIK3CA_B_D])
PIK3CA group -> Phosphatidylinositol-3,4,5-trisphosphate (phosphorylation)
Phosphatidylinositol-3,4,5-trisphosphate -> PDPK1
PDPK1 -> AKT1/AKT2/107121519 [AKT] (phosphorylation)
AKT1/AKT2/107121519 [AKT] -| the complex of TSC2 + TSC1 (phosphorylation)
the complex of TSC2 + TSC1 -| RHEB
RHEB -> the complex of RPTOR + 107112920 [DEPTOR]/107112090 [DEPTOR] + MTOR + AKT1S1 + MLST8
the complex of RPTOR + 107112920 [DEPTOR]/107112090 [DEPTOR] + MTOR + AKT1S1 + MLST8 -> IGBP1; 107123110 [RPS6KB]/107121293 [RPS6KB]
the complex of RPTOR + 107112920 [DEPTOR]/107112090 [DEPTOR] + MTOR + AKT1S1 + MLST8 -| ULK1/ULK2; ATG13 (phosphorylation)
107123110 [RPS6KB]/107121293 [RPS6KB] -| IRS1/IRS4/107120743 [IRS2] (indirect effect)
IGBP1 -> PPP2CA/107110575 [PPP2C]
PPP2CA/107110575 [PPP2C] -| ULK1/ULK2 (dephosphorylation)
ULK1/ULK2 -> ATG2A/ATG2B; RB1CC1; ATG13; BECN1; SMCR8 (phosphorylation)
ULK1/ULK2 -> ATG14
ULK1/ULK2 --- ATG101
ATG13 -> ATG9A/107118613 [ATG9]; ATG14; VMP1
ATG13 --- RB1CC1; ATG101
RB1CC1 -> ATG16L1/ATG16L2
VMP1 -> BECN1
BECN1 -> NRBF2
ATG14 -> NRBF2
ATG14 --- BECN1
ATG2A/ATG2B --- WIPI1 group (WIPI1, WIPI2, WDR45B, WDR45)
WIPI1 group -> ATG16L1/ATG16L2
HRAS group -> PDPK1 (indirect effect)
HRAS group -> RAF1
RAF1 -> MAP2K1/MAP2K2 (phosphorylation)
MAP2K1/MAP2K2 -> MAPK3/MAPK1 (phosphorylation)
MAPK3/MAPK1 -> the complex of TSC2 + TSC1 (phosphorylation)
PTEN/107121111 [PTEN] -| Phosphatidylinositol-3,4,5-trisphosphate (dephosphorylation)
107112920 [DEPTOR]/107112090 [DEPTOR] -| MTOR
the complex of TBK1 + TANK -> SMCR8 (phosphorylation)
the complex of C9orf72 + WDR41 + SMCR8 -> RAB8A/RAB39B/RAB42
RAB8A/RAB39B/RAB42 --- GDP
RAB8A/RAB39B/RAB42 --- GTP
RAB8A/RAB39B/RAB42 -> SQSTM1
RAB1A/107125857 [RAB1A] -> C9orf72
C9orf72 --- ULK1/ULK2; ATG13; RB1CC1
HIF1A -> DDIT4; BNIP3 (indirect effect)
BNIP3 -| RHEB; the complex of 107108130 [BCL2] + BCL2L1
the complex of 107108130 [BCL2] + BCL2L1 -| BECN1
DDIT4 -> the complex of TSC2 + TSC1
PRKCD -> MAPK9/107114224 [JNK]/107119264 [JNK]
MAPK9/107114224 [JNK]/107119264 [JNK] -| the complex of 107108130 [BCL2] + BCL2L1 (phosphorylation)
the complex of 107108531 [RRAGA_B] + RRAGC/RRAGD -> the complex of RPTOR + 107112920 [DEPTOR]/107112090 [DEPTOR] + MTOR + AKT1S1 + MLST8
MLST8 --- MTOR
STK11 -> PRKAA1/PRKAA2 (phosphorylation)
PRKAA1/PRKAA2 -> the complex of TSC2 + TSC1 (phosphorylation)
PRKAA1/PRKAA2 -| RPTOR (phosphorylation)
RPTOR --- MTOR
CAMKK2 -> PRKAA1/PRKAA2 (phosphorylation)
MAP3K7 -> PRKAA1/PRKAA2 (phosphorylation)
PRKACB/107117579 [PKA] -| PRKAA1/PRKAA2; ULK1/ULK2; ATG13; GABARAPL1 group (GABARAPL1, GABARAP, GABARAPL2, MAP1LC3B, MAP1LC3A, MAP1LC3C, 107108479 [MAP1LC], 107111242 [MAP1LC]) (phosphorylation)
PRKACB/107117579 [PKA] -> AKT1S1 (phosphorylation)
AKT1S1 -| MTOR; RPTOR
ITPR1 -| BECN1
TRAF6 -> ULK1/ULK2 (ubiquitination)
TP53INP2 -> VMP1; GABARAPL1 group
STX17 -> ATG14
SUPT20H -> ATG9A/107118613 [ATG9]
SH3GLB1 -> UVRAG; ATG9A/107118613 [ATG9]
UVRAG -| ATG14 (indirect effect)
UVRAG -> RUBCN; BECN1
ERN2/107125926 [ERN1] -> MAPK9/107114224 [JNK]/107119264 [JNK] (indirect effect)
EIF2AK3 phosphorylates EIF2S1
EIF2AK4 phosphorylates EIF2S1
DAPK2/DAPK1/DAPK3 -> BECN1 (phosphorylation)
BAD -| the complex of 107108130 [BCL2] + BCL2L1
HMGB1 -> BECN1
MTMR3/MTMR4 -| 1-Phosphatidyl-1D-myo-inositol 3-phosphate (dephosphorylation)
1-Phosphatidyl-1D-myo-inositol 3-phosphate -> WIPI1 group; ZFYVE1
107111938 [MTMR14] -| 1-Phosphatidyl-1D-myo-inositol 3-phosphate (dephosphorylation)
ATG7 -> ATG12; GABARAPL1 group
ATG12 --- ATG5
ATG16L1/ATG16L2 --- the complex of ATG5 + ATG12
RAB33B -> ATG16L1/ATG16L2
the complex of ATG12 + ATG5 + ATG16L1/ATG16L2 -> ATG3
the complex of ATG12 + ATG5 + ATG16L1/ATG16L2 -> GABARAPL1 group (indirect effect)
ATG3 -> GABARAPL1 group
ATG4C group (ATG4C, ATG4A, ATG4B, 107119336 [ATG4]) -> GABARAPL1 group
107122428 [CFLAR] -| ATG3
Phosphatidylethanolamine --- GABARAPL1 group
GABARAPL1 group --- SQSTM1 group (SQSTM1, NBR1, OPTN, CALCOCO2, TAX1BP1, WDFY3, 107105629 [WDFY3])
SQSTM1 group --- RPS27A group (RPS27A, UBC, 107106191 [RP-L40e], 107108405 [UBB_C])
STX17 --- SNAP29
SNAP29 --- VAMP8
YKT6 --- SNAP29
SNAP29 --- STX7
GABARAPL1 group --- EPG5; PLEKHM1; VPS11 group (VPS11, VPS16, VPS18, VPS33A, VPS39, VPS41); BIRC6; GORASP2/GORASP1
EPG5 --- RAB7A/RAB7B
GORASP2/GORASP1 --- LAMP1/LAMP2
VPS11 group --- RAB7A/RAB7B
PLEKHM1 --- RAB7A/RAB7B

Genes:
INS (107123376): insulin-like [K04526]
IGF1R (107121607): insulin like growth factor 1 receptor [K05087; EC 2.7.10.1]
IRS1 (107116003): insulin receptor substrate 1 [K16172]
IRS4 (107114014): insulin receptor substrate 4 [K07187]
107120743: insulin receptor substrate 2-like [K07187]
PIK3CA (107110982): phosphatidylinositol-4,5-bisphosphate 3-kinase catalytic subunit alpha [K00922; EC 2.7.1.153]
PIK3CB (107110507): phosphatidylinositol-4,5-bisphosphate 3-kinase catalytic subunit beta [K00922; EC 2.7.1.153]
PIK3CD (107107376): phosphatidylinositol-4,5-bisphosphate 3-kinase catalytic subunit delta [K00922; EC 2.7.1.153]
107118085: phosphatidylinositol 4,5-bisphosphate 3-kinase catalytic subunit alpha isoform-like [K00922; EC 2.7.1.153]
PIK3R1 (107108905): phosphoinositide-3-kinase regulatory subunit 1 [K02649]
PIK3R3 (107119473): phosphoinositide-3-kinase regulatory subunit 3 [K02649]
PIK3R2 (107121678): phosphoinositide-3-kinase regulatory subunit 2 [K02649]
PDPK1 (107106228): 3-phosphoinositide dependent protein kinase 1 [K06276; EC 2.7.11.1]
AKT1 (107108180): AKT serine/threonine kinase 1 [K04456; EC 2.7.11.1]
AKT2 (107107366): AKT serine/threonine kinase 2 [K04456; EC 2.7.11.1]
107121519: RAC-gamma serine/threonine-protein kinase [K04456; EC 2.7.11.1]
107121111: phosphatidylinositol 3,4,5-trisphosphate 3-phosphatase and dual-specificity protein phosphatase PTEN [K01110; EC 3.1.3.16, 3.1.3.48, 3.1.3.67]
PTEN (107120016): phosphatase and tensin homolog [K01110; EC 3.1.3.16, 3.1.3.48, 3.1.3.67]
HRAS (107112057): HRas proto-oncogene, GTPase [K02833]
KRAS (107106941): KRAS proto-oncogene, GTPase [K07827]
107116614: GTPase KRas [K07827]
MRAS (107122828): muscle RAS oncogene homolog [K07831]
RRAS (107108106): related RAS viral (r-ras) oncogene homolog [K07830]
RRAS2 (107113523): related RAS viral (r-ras) oncogene homolog 2 [K07830]
RAF1 (107118023): Raf-1 proto-oncogene, serine/threonine kinase [K04366; EC 2.7.11.1]
MAP2K1 (107121194): mitogen-activated protein kinase kinase 1 [K04368; EC 2.7.12.2]
MAP2K2 (107118240): mitogen-activated protein kinase kinase 2 [K04369; EC 2.7.12.2]
MAPK3 (107117455): mitogen-activated protein kinase 3 [K04371; EC 2.7.11.24]
MAPK1 (107115252): mitogen-activated protein kinase 1 [K04371; EC 2.7.11.24]
HIF1A (107119536): hypoxia inducible factor 1 alpha subunit [K08268]
DDIT4 (107107386): DNA damage inducible transcript 4 [K08270]
TSC2 (107114161): tuberous sclerosis 2 [K07207]
TSC1 (107112796): tuberous sclerosis 1 [K07206]
BNIP3 (107108839): BCL2 interacting protein 3 [K15464]
RHEB (107123159): Ras homolog enriched in brain [K07208]
RPTOR (107108212): regulatory associated protein of MTOR complex 1 [K07204]
107112920: DEP domain-containing mTOR-interacting protein-like [K20402]
107112090: DEP domain-containing mTOR-interacting protein-like [K20402]
MTOR (107108920): mechanistic target of rapamycin [K07203; EC 2.7.11.1]
AKT1S1 (107116605): AKT1 substrate 1 [K16184]
MLST8 (107125598): MTOR associated protein, LST8 homolog [K08266]
107123110: ribosomal protein S6 kinase beta-1 [K04688; EC 2.7.11.1]
107121293: ribosomal protein S6 kinase beta-2-like [K04688; EC 2.7.11.1]
IGBP1 (107110552): immunoglobulin binding protein 1 [K17606]
PPP2CA (107125982): protein phosphatase 2 catalytic subunit alpha [K04382; EC 3.1.3.16]
107110575: serine/threonine-protein phosphatase 2A catalytic subunit alpha isoform [K04382; EC 3.1.3.16]
ULK1 (107108284): unc-51 like autophagy activating kinase 1 [K21357; EC 2.7.11.1]
ULK2 (107111226): unc-51 like autophagy activating kinase 2 [K08269; EC 2.7.11.1]
ATG13 (107106976): autophagy related 13 [K08331]
ATG101 (107126212): autophagy related 101 [K19730]
RB1CC1 (107106682): RB1 inducible coiled-coil 1 [K17589]
ATG2A (107110122): autophagy related 2A [K17906]
ATG2B (107112654): autophagy related 2B [K17906]
WIPI1 (107112906): WD repeat domain, phosphoinositide interacting 1 [K17908]
WIPI2 (107123504): WD repeat domain, phosphoinositide interacting 2 [K17908]
WDR45B (107121875): WD repeat domain 45B [K22991]
WDR45 (107114955): WD repeat domain 45 [K22991]
ATG9A (107122050): autophagy related 9A [K17907]
107118613: autophagy-related protein 9A-like [K17907]
SUPT20H (107125574): SPT20 homolog, SAGA complex component [K21245]
SMCR8 (107108722): Smith-Magenis syndrome chromosome region, candidate 8 [K23611]
WDR41 (107117376): WD repeat domain 41 [K23610]
C9orf72 (107116260): chromosome unknown open reading frame, human C9orf72 [K23609]
RAB8A (107121692): RAB8A, member RAS oncogene family [K07901]
RAB39B (107125706): RAB39B, member RAS oncogene family [K07925]
RAB42 (107121829): RAB42, member RAS oncogene family [K07925]
SQSTM1 (107110311): sequestosome 1 [K14381]
TBK1 (107110994): TANK binding kinase 1 [K05410; EC 2.7.11.10]
TANK (107126126): TRAF family member associated NFKB activator [K12650]
107125857: ras-related protein ORAB-1-like [K07874]
RAB1A (107114296): RAB1A, member RAS oncogene family [K07874]
107108531: ras-related GTP-binding protein A [K16185]
RRAGC (107108703): Ras related GTP binding C [K16186]
RRAGD (107115386): Ras related GTP binding D [K16186]
STK11 (107107346): serine/threonine kinase 11 [K07298; EC 2.7.11.1]
PRKAA1 (107108814): protein kinase AMP-activated catalytic subunit alpha 1 [K07198; EC 2.7.11.31]
PRKAA2 (107118038): protein kinase AMP-activated catalytic subunit alpha 2 [K07198; EC 2.7.11.31]
PRKACB (107117304): protein kinase cAMP-activated catalytic subunit beta [K04345; EC 2.7.11.11]
107117579: cAMP-dependent protein kinase catalytic subunit alpha [K04345; EC 2.7.11.11]
PRKCD (107115526): protein kinase C delta [K06068; EC 2.7.11.13]
107114224: mitogen-activated protein kinase 10 [K04440; EC 2.7.11.24]
MAPK9 (107123710): mitogen-activated protein kinase 9 [K04440; EC 2.7.11.24]
107119264: mitogen-activated protein kinase 8 [K04440; EC 2.7.11.24]
107108130: apoptosis regulator Bcl-2 [K02161]
BCL2L1 (107110471): BCL2 like 1 [K04570]
BAD (107115197): BCL2 associated agonist of cell death [K02158]
BECN1 (107123519): beclin 1 [K08334]
NRBF2 (107112665): nuclear receptor binding factor 2 [K21246]
PIK3R4 (107122693): phosphoinositide-3-kinase regulatory subunit 4 [K08333; EC 2.7.11.1]
ATG14 (107111164): autophagy related 14 [K17889]
TRAF6 (107116985): TNF receptor associated factor 6 [K03175; EC 2.3.2.27]
TP53INP2 (107112277): tumor protein p53 inducible nuclear protein 2 [K21247]
VMP1 (107123107): vacuole membrane protein 1 [K21248]
STX17 (107107814): syntaxin 17 [K08491]
UVRAG (107106375): UV radiation resistance associated [K21249]
SH3GLB1 (107115091): SH3 domain containing GRB2 like endophilin B1 [K11248]
RUBCN (107122830): RUN and cysteine rich domain containing beclin 1 interacting protein [K19330]
CAMKK2 (107115910): calcium/calmodulin dependent protein kinase kinase 2 [K07359; EC 2.7.11.17]
MAP3K7 (107114874): mitogen-activated protein kinase kinase kinase 7 [K04427; EC 2.7.11.25]
107125926: serine/threonine-protein kinase/endoribonuclease IRE1-like [K08852; EC 2.7.11.1, 3.1.26.-]
ERN2 (107126200): endoplasmic reticulum to nucleus signaling 2 [K08852; EC 2.7.11.1, 3.1.26.-]
ITPR1 (107116811): inositol 1,4,5-trisphosphate receptor type 1 [K04958]
DAPK2 (107118016): death associated protein kinase 2 [K08803; EC 2.7.11.1]
DAPK1 (107119724): death associated protein kinase 1 [K08803; EC 2.7.11.1]
DAPK3 (107118242): death associated protein kinase 3 [K08803; EC 2.7.11.1]
HMGB1 (107122492): high mobility group box 1 [K10802]
EIF2AK3 (107118588): eukaryotic translation initiation factor 2 alpha kinase 3 [K08860; EC 2.7.11.1]
EIF2AK4 (107119647): eukaryotic translation initiation factor 2 alpha kinase 4 [K16196; EC 2.7.11.1]
EIF2S1 (107112203): eukaryotic translation initiation factor 2 subunit alpha [K03237]
MTMR3 (107122295): myotubularin related protein 3 [K18082; EC 3.1.3.48, 3.1.3.64, 3.1.3.95]
MTMR4 (107112431): myotubularin related protein 4 [K18082; EC 3.1.3.48, 3.1.3.64, 3.1.3.95]
107111938: myotubularin-related protein 14-like [K18086; EC 3.1.3.64, 3.1.3.95]
ZFYVE1 (107117902): zinc finger FYVE-type containing 1 [K17603]
ATG12 (107114715): autophagy related 12 [K08336]
ATG5 (107114122): autophagy related 5 [K08339]
ATG16L1 (107123602): autophagy related 16 like 1 [K17890]
ATG16L2 (107109765): autophagy related 16 like 2 [K20868]
ATG7 (107118015): autophagy related 7 [K08337]
ATG3 (107110516): autophagy related 3 [K08343]
107122428: CASP8 and FADD-like apoptosis regulator [K04724]
RAB33B (107110803): RAB33B, member RAS oncogene family [K07920]
GABARAPL1 (107109670): GABA type A receptor associated protein like 1 [K08341]
GABARAP (107118080): GABA type A receptor-associated protein [K08341]
GABARAPL2 (107124703): GABA type A receptor associated protein like 2 [K08341]
107108479: microtubule-associated proteins 1A/1B light chain 3C-like [K10435]
MAP1LC3B (107114054): microtubule associated protein 1 light chain 3 beta [K10435]
MAP1LC3A (107112266): microtubule associated protein 1 light chain 3 alpha [K10435]
107111242: microtubule-associated proteins 1A/1B light chain 3C-like [K10435]
MAP1LC3C (107121619): microtubule associated protein 1 light chain 3 gamma [K10435]
ATG4C (107106852): autophagy related 4C cysteine peptidase [K08342; EC 3.4.22.-]
ATG4A (107112115): autophagy related 4A cysteine peptidase [K08342; EC 3.4.22.-]
ATG4B (107114545): autophagy related 4B cysteine peptidase [K08342; EC 3.4.22.-]
107119336: cysteine protease ATG4D-like [K08342; EC 3.4.22.-]
NBR1 (107120122): NBR1, autophagy cargo receptor [K17987]
OPTN (107115511): optineurin [K19946]
CALCOCO2 (107108713): calcium binding and coiled-coil domain 2 [K21348]
TAX1BP1 (107105773): Tax1 binding protein 1 [K21347]
107105629: WD repeat and FYVE domain-containing protein 3-like [K22262]
WDFY3 (107114185): WD repeat and FYVE domain containing 3 [K22262]
107106191: ubiquitin-60S ribosomal protein L40-like [K02927]
RPS27A (107123645): ribosomal protein S27a [K02977]
107108405: polyubiquitin-C-like [K08770]
UBC (107118501): ubiquitin C [K08770]
SNAP29 (107108781): synaptosome associated protein 29 [K08509]
VAMP8 (107120334): vesicle associated membrane protein 8 [K08512]
YKT6 (107117403): YKT6 v-SNARE homolog (S. cerevisiae) [K08516]
STX7 (107116302): syntaxin 7 [K08488]
EPG5 (107112084): ectopic P-granules autophagy protein 5 homolog [K23883]
PLEKHM1 (107114952): pleckstrin homology and RUN domain containing M1 [K23282]
VPS11 (107124551): VPS11, CORVET/HOPS core subunit [K20179]
VPS16 (107116386): VPS16, CORVET/HOPS core subunit [K20180]
VPS18 (107113926): VPS18, CORVET/HOPS core subunit [K20181]
VPS33A (107115884): VPS33A, CORVET/HOPS core subunit [K20182]
VPS39 (107108208): VPS39, HOPS complex subunit [K20183]
VPS41 (107116053): VPS41, HOPS complex subunit [K20184]
BIRC6 (107122648): baculoviral IAP repeat containing 6 [K10586; EC 2.3.2.23]
GORASP2 (107107048): golgi reassembly stacking protein 2 [K26797]
GORASP1 (107111775): golgi reassembly stacking protein 1 [K26797]
RAB7A (107113423): RAB7A, member RAS oncogene family [K07897; EC 3.6.5.2]
RAB7B (107115327): RAB7B, member RAS oncogene family [K07898]
LAMP1 (107110917): lysosomal associated membrane protein 1 [K06528]
LAMP2 (107123716): lysosomal associated membrane protein 2 [K06528]
107116580: cathepsin D-like [K01379; EC 3.4.23.5]
CTSD (107118828): cathepsin D [K01379; EC 3.4.23.5]
CTSL (107119722): cathepsin L [K01365; EC 3.4.22.15]
107123445: cathepsin L1-like [K01365; EC 3.4.22.15]
107118283: cathepsin L1-like [K01365; EC 3.4.22.15]
107118284: cathepsin L1-like [K01365; EC 3.4.22.15]
CTSB (107112866): cathepsin B [K01363; EC 3.4.22.1]

Compounds on the reference map, across all species:
GDP; GTP; Phosphatidylethanolamine; 1-Phosphatidyl-D-myo-inositol; 1-Phosphatidyl-1D-myo-inositol 3-phosphate; Phosphatidylinositol-3,4,5-trisphosphate

Related pathways:
MAPK signaling pathway; Protein processing in endoplasmic reticulum; Lysosome; mTOR signaling pathway; Insulin signaling pathway
